Two-component system - Micromonospora sp. HM134
KEGG pathway mich02020
Organism: Micromonospora sp. HM134 (Prokaryotes > Bacteria > Actinomycetota > Micromonospora)
The steps and any description are KEGG's general ones. This genome's genes are matched to them by orthology.
Class: Environmental Information Processing > Signal transduction

[Interactions and regulation (reference wiring, genes placed by orthology)]
  Orthophosphate is linked to FJK98_32540 [phoR] (relation type not given).
  Orthophosphate is linked to FJK98_29540 [senX3] (relation type not given).
  FJK98_29540 [senX3] activates FJK98_29535 [regX3]/FJK98_15800 [regX3] by phosphorylation.
  FJK98_29535 [regX3]/FJK98_15800 [regX3] induces expression of pstS and FJK98_29540 [senX3].
  Potassium cation activates FJK98_03100 [kdpD].
  FJK98_03100 [kdpD] activates FJK98_03105 [kdpE] by phosphorylation.
  FJK98_03105 [kdpE] induces expression of kdpA, kdpB and FJK98_03095 [kdpC].
  FJK98_14320 [desK]/FJK98_25145 [desK] activates FJK98_14325 [desR] group (FJK98_14325 [desR], FJK98_17115 [desR], FJK98_17120 [desR], FJK98_25140 [desR]) by phosphorylation.
  CO is linked to FJK98_08860 [devS] (relation type not given).
  FJK98_08860 [devS] activates FJK98_08855 [devR] by phosphorylation.
  Nitric oxide is linked to FJK98_08860 [devS] (relation type not given).
  FJK98_05270 [mtrB]/FJK98_15805 [mtrB] activates FJK98_16895 [mtrA]/FJK98_05265 [mtrA] by phosphorylation.
  FJK98_07365 [glnD] activates FJK98_07360 [glnB].

[Genes]
  FJK98_32540: PAS domain-containing protein [K07636; EC 2.7.13.3]
  FJK98_17435: alkaline phosphatase [K01113; EC 3.1.3.1]
  FJK98_24860: alkaline phosphatase [K01113; EC 3.1.3.1]
  FJK98_29540: two-component sensor histidine kinase [K07768; EC 2.7.13.3]
  FJK98_29535: response regulator transcription factor [K07776]
  FJK98_15800: response regulator transcription factor [K07776]
  pstS (FJK98_29780): phosphate ABC transporter substrate-binding protein PstS [K02040]
  FJK98_04650: hypothetical protein [K07790]
  FJK98_03100: sensor histidine kinase KdpD [K07646; EC 2.7.13.3]
  FJK98_03105: response regulator [K07667]
  kdpA (FJK98_03085): potassium-transporting ATPase subunit KdpA [K01546]
  kdpB (FJK98_03090): potassium-transporting ATPase subunit KdpB [K01547; EC 7.2.2.6]
  FJK98_03095: potassium-transporting ATPase subunit C [K01548]
  FJK98_23010: heme A synthase [K02259; EC 1.17.99.9]
  FJK98_27230: PDZ domain-containing protein [K08372; EC 3.4.21.-]
  FJK98_03595: PDZ domain-containing protein [K08372; EC 3.4.21.-]
  FJK98_05540: trypsin-like serine protease [K08372; EC 3.4.21.-]
  FJK98_06960: trypsin-like serine protease [K08372; EC 3.4.21.-]
  FJK98_05270: HAMP domain-containing histidine kinase [K07654; EC 2.7.13.3]
  FJK98_15805: HAMP domain-containing histidine kinase [K07654; EC 2.7.13.3]
  FJK98_16895: response regulator transcription factor [K07670]
  FJK98_05265: response regulator transcription factor [K07670]
  FJK98_16855: M15 family metallopeptidase [K08641; EC 3.4.13.22]
  FJK98_32135: lantibiotic dehydratase [K20483; EC 3.13.2.4]
  FJK98_32130: lantibiotic modifying enzyme [K20484; EC 3.13.2.4]
  FJK98_30185: serine protease [K20486; EC 3.4.21.-]
  FJK98_12800: CoA ester lyase [K01644; EC 4.1.3.34]
  FJK98_27325: NADP-dependent malic enzyme [K00027; EC 1.1.1.38]
  FJK98_08200: NAD-dependent malic enzyme [K00027; EC 1.1.1.38]
  FJK98_26440: response regulator transcription factor [K07684]
  FJK98_14320: histidine kinase [K07778; EC 2.7.13.3]
  FJK98_25145: sensor histidine kinase [K07778; EC 2.7.13.3]
  FJK98_14325: response regulator transcription factor [K07693]
  FJK98_17115: response regulator transcription factor [K07693]
  FJK98_17120: response regulator transcription factor [K07693]
  FJK98_25140: response regulator transcription factor [K07693]
  FJK98_08860: GAF domain-containing sensor histidine kinase [K07682; EC 2.7.13.3]
  FJK98_08855: response regulator transcription factor [K07695]
  FJK98_02060: TadA family conjugal transfer-associated ATPase [K02283; EC 7.4.2.8]
  FJK98_01180: CpaF family protein [K02283; EC 7.4.2.8]
  FJK98_02065: hypothetical protein [K12510]
  FJK98_07365: [protein-PII] uridylyltransferase [K00990; EC 2.7.7.59]
  FJK98_07360: P-II family nitrogen regulator [K04751]
  FJK98_07670: glutamine synthetase [K01915; EC 6.3.1.2]
  glnA (FJK98_24460): type I glutamate--ammonia ligase [K01915; EC 6.3.1.2]
  glnA (FJK98_24530): type I glutamate--ammonia ligase [K01915; EC 6.3.1.2]
  FJK98_20470: acetyl-CoA acetyltransferase [K00626; EC 2.3.1.9]
  FJK98_26765: acetyl-CoA C-acetyltransferase [K00626; EC 2.3.1.9]
  FJK98_00930: acetyl-CoA C-acetyltransferase [K00626; EC 2.3.1.9]
  FJK98_04855: acetyl-CoA C-acetyltransferase [K00626; EC 2.3.1.9]
  FJK98_11120: Crp/Fnr family transcriptional regulator [K10914]
  FJK98_30670: Crp/Fnr family transcriptional regulator [K10914]
  FJK98_24075: Crp/Fnr family transcriptional regulator [K10914]
  FJK98_15335: carbohydrate-binding protein [K08738]
  FJK98_13475: carbohydrate-binding protein [K08738]
  FJK98_28705: DUF1349 domain-containing protein [K08738]
  FJK98_17705: cytochrome ubiquinol oxidase subunit I [K00425; EC 7.1.1.7]
  FJK98_04295: cytochrome ubiquinol oxidase subunit I [K00425; EC 7.1.1.7]
  cydB (FJK98_17700): cytochrome d ubiquinol oxidase subunit II [K00426; EC 7.1.1.7]
  FJK98_04290: cytochrome d ubiquinol oxidase subunit II [K00426; EC 7.1.1.7]
  FJK98_26940: phosphotyrosine protein phosphatase [K25307; EC 3.1.3.48]
  FJK98_07155: nucleotide sugar dehydrogenase [K02472; EC 1.1.1.336]
  FJK98_18210: pectin esterase [K01051; EC 3.1.1.11]
  FJK98_13340: cellulose-binding protein [K01179; EC 3.2.1.4]
  FJK98_14755: cellulase [K01179; EC 3.2.1.4]
  FJK98_16670: endoglucanase [K01179; EC 3.2.1.4]
  FJK98_17945: glycoside hydrolase family 5 protein [K01179; EC 3.2.1.4]
  FJK98_21535: hypothetical protein [K01179; EC 3.2.1.4]
  FJK98_21275: glycosyl hydrolase [K01179; EC 3.2.1.4]
  FJK98_08170: endoglucanase [K01179; EC 3.2.1.4]
  FJK98_08725: endoglucanase [K01179; EC 3.2.1.4]
  FJK98_10205: glycosyl hydrolase family 5 [K01179; EC 3.2.1.4]
  FJK98_03235: cellobiohydrolase [K01179; EC 3.2.1.4]
  FJK98_26715: cellulose 1,4-beta-cellobiosidase [K19668; EC 3.2.1.91]
  FJK98_23445: DUF3237 family protein [K19668; EC 3.2.1.91]
